Protein modification > phosphorylation > CMGC protein kinase superfamily > CDK protein kinase families > protein kinase (CDKC)
Arabidopsis thaliana, MapMan bin assignment (MapMan store resource 532)

Identifier: 18.4.3.1.3
Parent bin: Protein modification > phosphorylation > CMGC protein kinase superfamily > CDK protein kinase families

Genes assigned to this bin (2):
- CDKC2 (cyclin dependent kinase group C2)
- CDKC;1 (cyclin-dependent kinase C;1)
